One subsystem of EMBL GEMs Rhodothermus profundi DSM 22212, a genome-scale metabolic model of Rhodothermus profundi DSM 22212: 115 reactions and 34 genes.
The model file names no subsystems; reactions are grouped by the subsystem or pathway that their identifiers have in BiGG, VMH, KEGG or MetaCyc, so a group may be only a fragment of its pathway.

1. 3-oxoacyl-[acyl-carrier-protein] reductase (n-C4:0), EC 1.1.1.100
   Acetoacetyl-ACP + H+ + NADPH <=> (3R)-3-Hydroxyacyl-[acyl-carrier protein] + NADP+  (cytosol)
   Genes: WP_072714622.1 or WP_072716514.1

2. 3-hydroxyacyl-[acyl-carrier-protein] dehydratase (n-C4:0), EC 4.2.1.58
   (3R)-3-Hydroxyacyl-[acyl-carrier protein] => But-2-enoyl-[acyl-carrier protein] + H2O  (cytosol)

3. Enoyl-[acyl-carrier-protein] reductase (NADH) (n-C4:0), EC 2.3.1.-
   But-2-enoyl-[acyl-carrier protein] + H+ + NADH => Butyryl-ACP (n-C4:0ACP) + NAD+  (cytosol)
   Genes: WP_072715692.1

4. 3-oxoacyl-[acyl-carrier-protein] synthase (n-C6:0), EC 2.3.1.86
   Butyryl-ACP (n-C4:0ACP) + H+ + Malonyl-[acyl-carrier protein] => 3-Oxohexanoyl-[acyl-carrier protein] + Acyl carrier protein + CO2  (cytosol)
   Genes: WP_072714620.1 or WP_072715314.1 or WP_072715920.1

5. 3-oxoacyl-[acyl-carrier-protein] reductase (n-C6:0), EC 2.3.1.86
   3-Oxohexanoyl-[acyl-carrier protein] + H+ + NADPH <=> (R)-3-Hydroxyhexanoyl-[acyl-carrier protein] + NADP+  (cytosol)
   Genes: WP_072714622.1 or WP_072716514.1

6. 3-hydroxyacyl-[acyl-carrier-protein] dehydratase (n-C6:0), EC 4.2.1.59
   (R)-3-Hydroxyhexanoyl-[acyl-carrier protein] => H2O + Trans-Hex-2-enoyl-[acyl-carrier protein]  (cytosol)

7. Enoyl-[acyl-carrier-protein] reductase (NADH) (n-C6:0), EC 2.3.1.-
   H+ + NADH + Trans-Hex-2-enoyl-[acyl-carrier protein] => Hexanoyl-ACP (n-C6:0ACP) + NAD+  (cytosol)
   Genes: WP_072715692.1

8. 3-oxoacyl-[acyl-carrier-protein] synthase (n-C8:0), EC 2.3.1.86
   H+ + Hexanoyl-ACP (n-C6:0ACP) + Malonyl-[acyl-carrier protein] => 3-Oxooctanoyl-[acyl-carrier protein] + Acyl carrier protein + CO2  (cytosol)
   Genes: WP_072714620.1 or WP_072715314.1 or WP_072715920.1

9. 3-oxoacyl-[acyl-carrier-protein] reductase (n-C8:0), EC 2.3.1.86
   3-Oxooctanoyl-[acyl-carrier protein] + H+ + NADPH <=> (R)-3-Hydroxyoctanoyl-[acyl-carrier protein] + NADP+  (cytosol)
   Genes: WP_072714622.1 or WP_072716514.1

10. 3-hydroxyacyl-[acyl-carrier-protein] dehydratase (n-C8:0), EC 4.2.1.59
   (R)-3-Hydroxyoctanoyl-[acyl-carrier protein] => H2O + Trans-Oct-2-enoyl-[acyl-carrier protein]  (cytosol)

11. Enoyl-[acyl-carrier-protein] reductase (NADH) (n-C8:0), EC 2.3.1.-
   H+ + NADH + Trans-Oct-2-enoyl-[acyl-carrier protein] => NAD+ + Octanoyl-ACP (n-C8:0ACP)  (cytosol)
   Genes: WP_072715692.1

12. 3-oxoacyl-[acyl-carrier-protein] synthase (n-C10:0), EC 2.3.1.86
   H+ + Malonyl-[acyl-carrier protein] + Octanoyl-ACP (n-C8:0ACP) => 3-Oxodecanoyl-[acyl-carrier protein] + Acyl carrier protein + CO2  (cytosol)
   Genes: WP_072714620.1 or WP_072715314.1 or WP_072715920.1

13. 3-oxoacyl-[acyl-carrier-protein] reductase (n-C10:0), EC 2.3.1.86
   3-Oxodecanoyl-[acyl-carrier protein] + H+ + NADPH <=> (R)-3-Hydroxydecanoyl-[acyl-carrier protein] + NADP+  (cytosol)
   Genes: WP_072714622.1 or WP_072716514.1

14. 3-hydroxyacyl-[acyl-carrier-protein] dehydratase (n-C10:0), EC 4.2.1.59
   (R)-3-Hydroxydecanoyl-[acyl-carrier protein] => H2O + Trans-Dec-2-enoyl-[acyl-carrier protein]  (cytosol)

15. Enoyl-[acyl-carrier-protein] reductase (NADH) (n-C10:0), EC 2.3.1.-
   H+ + NADH + Trans-Dec-2-enoyl-[acyl-carrier protein] => Decanoyl-ACP (n-C10:0ACP) + NAD+  (cytosol)
   Genes: WP_072715692.1

16. 3-oxoacyl-[acyl-carrier-protein] synthase (n-C12:0), EC 2.3.1.86
   Decanoyl-ACP (n-C10:0ACP) + H+ + Malonyl-[acyl-carrier protein] => 3-Oxododecanoyl-[acyl-carrier protein] + Acyl carrier protein + CO2  (cytosol)
   Genes: WP_072714620.1 or WP_072715314.1 or WP_072715920.1

17. 3-oxoacyl-[acyl-carrier-protein] reductase (n-C12:0), EC 2.3.1.86
   3-Oxododecanoyl-[acyl-carrier protein] + H+ + NADPH <=> (R)-3-Hydroxydodecanoyl-[acyl-carrier protein] + NADP+  (cytosol)
   Genes: WP_072714622.1 or WP_072716514.1

18. 3-hydroxyacyl-[acyl-carrier-protein] dehydratase (n-C12:0), EC 4.2.1.59
   (R)-3-Hydroxydodecanoyl-[acyl-carrier protein] => H2O + Trans-Dodec-2-enoyl-[acyl-carrier protein]  (cytosol)

19. Enoyl-[acyl-carrier-protein] reductase (NADH) (n-C12:0), EC 2.3.1.-
   H+ + NADH + Trans-Dodec-2-enoyl-[acyl-carrier protein] => Dodecanoyl-ACP (n-C12:0ACP) + NAD+  (cytosol)
   Genes: WP_072715692.1

20. 3-oxoacyl-[acyl-carrier-protein] synthase (n-C14:0), EC 2.3.1.86
   Dodecanoyl-ACP (n-C12:0ACP) + H+ + Malonyl-[acyl-carrier protein] => 3-Oxotetradecanoyl-[acyl-carrier protein] + Acyl carrier protein + CO2  (cytosol)
   Genes: WP_072714620.1 or WP_072715314.1 or WP_072715920.1

21. 3-oxoacyl-[acyl-carrier-protein] reductase (n-C14:0), EC 2.3.1.86
   3-Oxotetradecanoyl-[acyl-carrier protein] + H+ + NADPH <=> (R)-3-Hydroxytetradecanoyl-[acyl-carrier protein] + NADP+  (cytosol)
   Genes: WP_072714622.1 or WP_072716514.1

22. 3-hydroxyacyl-[acyl-carrier-protein] dehydratase (n-C14:0), EC 4.2.1.59
   (R)-3-Hydroxytetradecanoyl-[acyl-carrier protein] => H2O + Trans-Tetradec-2-enoyl-[acyl-carrier protein]  (cytosol)

23. Enoyl-[acyl-carrier-protein] reductase (NADH) (n-C14:0), EC 2.3.1.-
   H+ + NADH + Trans-Tetradec-2-enoyl-[acyl-carrier protein] => Myristoyl-ACP (n-C14:0ACP) + NAD+  (cytosol)
   Genes: WP_072715692.1

24. 3-oxoacyl-[acyl-carrier-protein] synthase (n-C16:0), EC 2.3.1.86
   H+ + Malonyl-[acyl-carrier protein] + Myristoyl-ACP (n-C14:0ACP) => 3-Oxohexadecanoyl-[acyl-carrier protein] + Acyl carrier protein + CO2  (cytosol)
   Genes: WP_072714620.1 or WP_072715314.1 or WP_072715920.1

25. 3-oxoacyl-[acyl-carrier-protein] reductase (n-C16:0), EC 2.3.1.86
   3-Oxohexadecanoyl-[acyl-carrier protein] + H+ + NADPH <=> R-3-hydroxypalmitoyl-[acyl-carrier protein] + NADP+  (cytosol)
   Genes: WP_072714622.1 or WP_072716514.1

26. 3-hydroxyacyl-[acyl-carrier-protein] dehydratase (n-C16:0), EC 4.2.1.59
   R-3-hydroxypalmitoyl-[acyl-carrier protein] => H2O + Trans-Hexadec-2-enoyl-[acyl-carrier protein]  (cytosol)

27. Enoyl-[acyl-carrier-protein] reductase (NADH) (n-C16:0), EC 1.3.1.9
   H+ + NADH + Trans-Hexadec-2-enoyl-[acyl-carrier protein] => NAD+ + Palmitoyl-ACP (n-C16:0ACP)  (cytosol)
   Genes: WP_072715692.1

28. 3-oxoacyl-[acyl-carrier-protein] synthase (n-C18:0), EC 2.3.1.41
   H+ + Malonyl-[acyl-carrier protein] + Palmitoyl-ACP (n-C16:0ACP) => 3-Oxooctadecanoyl-[acyl-carrier protein] + Acyl carrier protein + CO2  (cytosol)
   Genes: WP_072714620.1 or WP_072715314.1 or WP_072715920.1

29. 3-oxoacyl-[acyl-carrier-protein] reductase (n-C18:0), EC 1.1.1.100
   3-Oxooctadecanoyl-[acyl-carrier protein] + H+ + NADPH <=> (R)-3-Hydroxyoctadecanoyl-[acyl-carrier protein] + NADP+  (cytosol)
   Genes: WP_072714622.1 or WP_072716514.1

30. 3-hydroxyacyl-[acyl-carrier-protein] dehydratase (n-C18:0), EC 4.2.1.61
   (R)-3-Hydroxyoctadecanoyl-[acyl-carrier protein] => H2O + Trans-octadec-2-enoyl-[acyl-carrier protein]  (cytosol)

31. Enoyl-[acyl-carrier-protein] reductase (NADH) (n-C18:0), EC 1.3.1.9
   H+ + NADH + Trans-octadec-2-enoyl-[acyl-carrier protein] => NAD+ + Octadecanoyl-ACP (n-C18:0ACP)  (cytosol)
   Genes: WP_072715692.1

32. Enoyl-[acyl-carrier-protein] reductase (NADPH) (n-C18:0), EC 1.3.1.10
   H+ + NADPH + Trans-octadec-2-enoyl-[acyl-carrier protein] => NADP+ + Octadecanoyl-ACP (n-C18:0ACP)  (cytosol)
   Genes: WP_072715692.1

33. Acyl-[acyl-carrier-protein] synthetase (n-C14:0), EC 6.2.1.20
   Acyl carrier protein + ATP + Tetradecanoate (n-C14:0) => AMP + Myristoyl-ACP (n-C14:0ACP) + Diphosphate  (cytosol)
   Genes: WP_072715980.1

34. Acyl-[acyl-carrier-protein] synthetase  (n-C14:1), EC 6.2.1.20
   Acyl carrier protein + ATP + Tetradecenoate (n-C14:1) => AMP + Diphosphate + Cis-tetradec-7-enoyl-[acyl-carrier protein] (n-C14:1)  (cytosol)
   Genes: WP_072715980.1

35. 3-oxoacyl-[acyl-carrier-protein] synthase (n-C16:1), EC 2.3.1.41
   H+ + Malonyl-[acyl-carrier protein] + Cis-tetradec-7-enoyl-[acyl-carrier protein] (n-C14:1) => 3-oxo-cis-palm-9-eoyl-[acyl-carrier protein] + Acyl carrier protein + CO2  (cytosol)
   Genes: WP_072714620.1 or WP_072715314.1 or WP_072715920.1

36. 3-oxoacyl-[acyl-carrier-protein] reductase (n-C16:1), EC 1.1.1.100
   3-oxo-cis-palm-9-eoyl-[acyl-carrier protein] + H+ + NADPH => (R)-3-hydroxy-cis-palm-9-eoyl-[acyl-carrier protein] + NADP+  (cytosol)
   Genes: WP_072714622.1 or WP_072716514.1

37. 3-hydroxyacyl-[acyl-carrier-protein] dehydratase (n-C16:1), EC 4.2.1.61
   (R)-3-hydroxy-cis-palm-9-eoyl-[acyl-carrier protein] => H2O + Trans-3-cis-9-palmitoleoyl-[acyl-carrier protein]  (cytosol)

38. Enoyl-[acyl-carrier-protein] reductase (NADH) (n-C16:1), EC 1.3.1.9
   H+ + NADH + Trans-3-cis-9-palmitoleoyl-[acyl-carrier protein] => Cis-hexadec-9-enoyl-[acyl-carrier protein] (n-C16:1) + NAD+  (cytosol)
   Genes: WP_072715692.1

39. 3-oxoacyl-[acyl-carrier-protein] synthase (n-C18:1), EC 2.3.1.179
   H+ + Cis-hexadec-9-enoyl-[acyl-carrier protein] (n-C16:1) + Malonyl-[acyl-carrier protein] => 3-oxo-cis-vacc-11-enoyl-[acyl-carrier protein] + Acyl carrier protein + CO2  (cytosol)
   Genes: WP_072714620.1 or WP_072715314.1 or WP_072715920.1

40. 3-oxoacyl-[acyl-carrier-protein] reductase (n-C18:1), EC 1.1.1.100
   3-oxo-cis-vacc-11-enoyl-[acyl-carrier protein] + H+ + NADPH => (R)-3-hydroxy-cis-vacc-11-enoyl-[acyl-carrier protein] + NADP+  (cytosol)
   Genes: WP_072714622.1 or WP_072716514.1

41. 3-hydroxyacyl-[acyl-carrier-protein] dehydratase (n-C18:1), EC 4.2.1.61
   (R)-3-hydroxy-cis-vacc-11-enoyl-[acyl-carrier protein] => H2O + Trans-3-cis-11-vacceoyl-[acyl-carrier protein]  (cytosol)

42. Enoyl-[acyl-carrier-protein] reductase (NADH) (n-C18:1), EC 1.3.1.9
   H+ + NADH + Trans-3-cis-11-vacceoyl-[acyl-carrier protein] => NAD+ + Cis-octadec-11-enoyl-[acyl-carrier protein] (n-C18:1)  (cytosol)
   Genes: WP_072715692.1

43. Enoyl-[acyl-carrier-protein] reductase (NADPH) (n-C18:1), EC 1.3.1.10
   H+ + NADPH + Trans-3-cis-11-vacceoyl-[acyl-carrier protein] => NADP+ + Cis-octadec-11-enoyl-[acyl-carrier protein] (n-C18:1)  (cytosol)
   Genes: WP_072715692.1

44. Acyl-[acyl-carrier-protein] synthetase  (n-C16:0), EC 6.2.1.20
   Acyl carrier protein + ATP + Hexadecanoate (n-C16:0) => AMP + Palmitoyl-ACP (n-C16:0ACP) + Diphosphate  (cytosol)
   Genes: WP_072715980.1

45. Acyl-[acyl-carrier-protein] synthetase  (n-C16:1)
   Acyl carrier protein + ATP + Hexadecenoate (n-C16:1) => AMP + Cis-hexadec-9-enoyl-[acyl-carrier protein] (n-C16:1) + Diphosphate  (cytosol)
   Genes: WP_072715980.1

46. Acyl-[acyl-carrier-protein] synthetase  (n-C18:1)
   Acyl carrier protein + ATP + Octadecenoate (n-C18:1) => AMP + Cis-octadec-11-enoyl-[acyl-carrier protein] (n-C18:1) + Diphosphate  (cytosol)
   Genes: WP_072715980.1

47. Acyl-[acyl-carrier-protein] synthetase  (n-C18:0), EC 6.2.1.20
   Acyl carrier protein + ATP + Octadecanoate (n-C18:0) => AMP + Octadecanoyl-ACP (n-C18:0ACP) + Diphosphate  (cytosol)
   Genes: WP_072715980.1

48. Acyl-[acyl-carrier-protein] synthetase  (n-C12:0), EC 6.2.1.
   Acyl carrier protein + ATP + Dodecanoate (n-C12:0) => AMP + Dodecanoyl-ACP (n-C12:0ACP) + Diphosphate  (cytosol)
   Genes: WP_072715980.1

49. Acyl-[acyl-carrier-protein] synthetase  (n-C10:0), EC 6.2.1.20
   Acyl carrier protein + ATP + Decanoate (n-C10:0) => AMP + Decanoyl-ACP (n-C10:0ACP) + Diphosphate  (cytosol)
   Genes: WP_072715980.1

50. Acyl-[acyl-carrier-protein] synthetase  (n-C8:0), EC 6.2.1.
   Acyl carrier protein + ATP + Octanoate (n-C8:0) => AMP + Octanoyl-ACP (n-C8:0ACP) + Diphosphate  (cytosol)
   Genes: WP_072715980.1

51. Enoyl-[acyl-carrier-protein] reductase (NADPH) (n-C16:1), EC 1.3.1.10
   H+ + NADPH + Trans-3-cis-9-palmitoleoyl-[acyl-carrier protein] => Cis-hexadec-9-enoyl-[acyl-carrier protein] (n-C16:1) + NADP+  (cytosol)
   Genes: WP_072715692.1

52. Enoyl-[acyl-carrier-protein] reductase (NADPH) (n-C16:0), EC 1.3.1.10
   H+ + NADPH + Trans-Hexadec-2-enoyl-[acyl-carrier protein] => NADP+ + Palmitoyl-ACP (n-C16:0ACP)  (cytosol)
   Genes: WP_072715692.1

53. Enoyl-[acyl-carrier-protein] reductase (NADPH) (n-C14:0), EC 2.3.1.86
   H+ + NADPH + Trans-Tetradec-2-enoyl-[acyl-carrier protein] => Myristoyl-ACP (n-C14:0ACP) + NADP+  (cytosol)
   Genes: WP_072715692.1

54. Enoyl-[acyl-carrier-protein] reductase (NADPH) (n-C12:0), EC 2.3.1.86
   H+ + NADPH + Trans-Dodec-2-enoyl-[acyl-carrier protein] => Dodecanoyl-ACP (n-C12:0ACP) + NADP+  (cytosol)
   Genes: WP_072715692.1

55. Enoyl-[acyl-carrier-protein] reductase (NADPH) (n-C10:0), EC 2.3.1.86
   H+ + NADPH + Trans-Dec-2-enoyl-[acyl-carrier protein] => Decanoyl-ACP (n-C10:0ACP) + NADP+  (cytosol)
   Genes: WP_072715692.1

56. Trans-2-decenoyl-ACP isomerase
   Trans-Dec-2-enoyl-[acyl-carrier protein] <=> Cis-dec-3-enoyl-[acyl-carrier protein] (n-C10:1)  (cytosol)

57. 3-oxoacyl-[acyl-carrier-protein] synthase (n-C12:1), EC 2.3.1.41
   Cis-dec-3-enoyl-[acyl-carrier protein] (n-C10:1) + H+ + Malonyl-[acyl-carrier protein] => 3-oxo-cis-dodec-5-enoyl-[acyl-carrier protein] + Acyl carrier protein + CO2  (cytosol)
   Genes: WP_072714620.1 or WP_072715314.1 or WP_072715920.1

58. 3-oxoacyl-[acyl-carrier-protein] reductase (n-C12:1), EC 1.1.1.100
   3-oxo-cis-dodec-5-enoyl-[acyl-carrier protein] + H+ + NADPH => (R)-3-hydroxy-cis-dodec-5-enoyl-[acyl-carrier protein] + NADP+  (cytosol)
   Genes: WP_072714622.1 or WP_072716514.1

59. 3-hydroxyacyl-[acyl-carrier-protein] dehydratase (n-C12:1), EC 4.2.1.61
   (R)-3-hydroxy-cis-dodec-5-enoyl-[acyl-carrier protein] => H2O + Trans-3-cis-5-dodecenoyl-[acyl-carrier protein]  (cytosol)

60. Enoyl-[acyl-carrier-protein] reductase (NADH) (n-C12:1), EC 1.3.1.9
   H+ + NADH + Trans-3-cis-5-dodecenoyl-[acyl-carrier protein] => Cis-dodec-5-enoyl-[acyl-carrier protein] (n-C12:1) + NAD+  (cytosol)
   Genes: WP_072715692.1

61. 3-oxoacyl-[acyl-carrier-protein] synthase (n-C14:1), EC 2.3.1.41
   Cis-dodec-5-enoyl-[acyl-carrier protein] (n-C12:1) + H+ + Malonyl-[acyl-carrier protein] => 3-oxo-cis-myristol-7-eoyl-[acyl-carrier protein] + Acyl carrier protein + CO2  (cytosol)
   Genes: WP_072714620.1 or WP_072715314.1 or WP_072715920.1

62. 3-oxoacyl-[acyl-carrier-protein] reductase (n-C14:1), EC 1.1.1.100
   3-oxo-cis-myristol-7-eoyl-[acyl-carrier protein] + H+ + NADPH => (R)-3-hydroxy-cis-myristol-7-eoyl-[acyl-carrier protein] + NADP+  (cytosol)
   Genes: WP_072714622.1 or WP_072716514.1

63. 3-hydroxyacyl-[acyl-carrier-protein] dehydratase (n-C14:1), EC 4.2.1.61
   (R)-3-hydroxy-cis-myristol-7-eoyl-[acyl-carrier protein] => H2O + Trans-3-cis-7-myristoleoyl-[acyl-carrier protein]  (cytosol)

64. Enoyl-[acyl-carrier-protein] reductase (NADH) (n-C14:1), EC 1.3.1.9
   H+ + NADH + Trans-3-cis-7-myristoleoyl-[acyl-carrier protein] => NAD+ + Cis-tetradec-7-enoyl-[acyl-carrier protein] (n-C14:1)  (cytosol)
   Genes: WP_072715692.1

65. Enoyl-[acyl-carrier-protein] reductase (NADPH) (n-C14:1), EC 1.3.1.10
   H+ + NADPH + Trans-3-cis-7-myristoleoyl-[acyl-carrier protein] => NADP+ + Cis-tetradec-7-enoyl-[acyl-carrier protein] (n-C14:1)  (cytosol)
   Genes: WP_072715692.1

66. Enoyl-[acyl-carrier-protein] reductase (NADPH) (n-C12:1), EC 1.3.1.10
   H+ + NADPH + Trans-3-cis-5-dodecenoyl-[acyl-carrier protein] => Cis-dodec-5-enoyl-[acyl-carrier protein] (n-C12:1) + NADP+  (cytosol)
   Genes: WP_072715692.1

67. Enoyl-[acyl-carrier-protein] reductase (NADPH) (n-C8:0), EC 2.3.1.86
   H+ + NADPH + Trans-Oct-2-enoyl-[acyl-carrier protein] => NADP+ + Octanoyl-ACP (n-C8:0ACP)  (cytosol)
   Genes: WP_072715692.1

68. Enoyl-[acyl-carrier-protein] reductase (NADPH) (n-C6:0), EC 2.3.1.86
   H+ + NADPH + Trans-Hex-2-enoyl-[acyl-carrier protein] => Hexanoyl-ACP (n-C6:0ACP) + NADP+  (cytosol)
   Genes: WP_072715692.1

69. Enoyl-[acyl-carrier-protein] reductase (NADPH) (n-C4:0), EC 2.3.1.86
   But-2-enoyl-[acyl-carrier protein] + H+ + NADPH => Butyryl-ACP (n-C4:0ACP) + NADP+  (cytosol)
   Genes: WP_072715692.1

70. D-alanine-D-alanine ligase (reversible), EC 6.3.2.4
   2 D-Alanine + ATP <=> ADP + D-Alanyl-D-alanine + H+ + Phosphate  (cytosol)
   Genes: WP_072715436.1 or WP_072716452.1

71. UDP-N-acetylmuramoyl-L-alanyl-D-glutamyl-meso-2,6-diaminopimeloyl-D-alanyl-D-alanine synthetase, EC 6.3.2.10
   D-Alanyl-D-alanine + ATP + UDP-N-acetylmuramoyl-L-alanyl-D-gamma-glutamyl-meso-2,6-diaminopimelate => ADP + H+ + Phosphate + UDP-N-acetylmuramoyl-L-alanyl-D-glutamyl-meso-2,6-diaminopimeloyl-D-alanyl-D-alanine  (cytosol)
   Genes: WP_072715721.1

72. Phospho-N-acetylmuramoyl-pentapeptide-transferase (meso-2,6-diaminopimelate), EC 2.7.8.13
   Undecaprenyl phosphate + UDP-N-acetylmuramoyl-L-alanyl-D-glutamyl-meso-2,6-diaminopimeloyl-D-alanyl-D-alanine => Undecaprenyl-diphospho-N-acetylmuramoyl-L-alanyl-D-glutamyl-meso-2,6-diaminopimeloyl-D-alanyl-D-alanine + UMP  (cytosol)
   Genes: WP_072714697.1

73. UDP-N-acetylglucosamine-N-acetylmuramyl-(pentapeptide)pyrophosphoryl-undecaprenol N-acetylglucosamine transferase, EC 2.4.1.227
   UDP-N-acetyl-D-glucosamine + Undecaprenyl-diphospho-N-acetylmuramoyl-L-alanyl-D-glutamyl-meso-2,6-diaminopimeloyl-D-alanyl-D-alanine => H+ + Undecaprenyl-diphospho-N-acetylmuramoyl-(N-acetylglucosamine)-L-ala-D-glu-meso-2,6-diaminopimeloyl-D-ala-D-ala + UDP  (cytosol)
   Genes: WP_072714700.1

74. PBP substrate translocator
   Undecaprenyl-diphospho-N-acetylmuramoyl-(N-acetylglucosamine)-L-ala-D-glu-meso-2,6-diaminopimeloyl-D-ala-D-ala [cytosol] <=> Undecaprenyl-diphospho-N-acetylmuramoyl-(N-acetylglucosamine)-L-ala-D-glu-meso-2,6-diaminopimeloyl-D-ala-D-ala [extracellular space]

75. Fatty-acid-CoA ligase (decanoate transport via vectoral Co-A coupling)
   ATP [cytosol] + CoA [cytosol] + Decanoate (n-C10:0) [periplasm] + H+ [periplasm] => AMP [cytosol] + Decanoyl-CoA (n-C10:0CoA) [cytosol] + H+ [cytosol] + Diphosphate [cytosol]
   Genes: WP_072714390.1 or WP_072715918.1

76. Fatty-acid-CoA thioesterase (decanoate), EC 3.1.2.2
   Decanoyl-CoA (n-C10:0CoA) + H2O => CoA + Decanoate (n-C10:0) + H+  (cytosol)
   Genes: WP_072715875.1 or WP_084660577.1

77. Fatty-acid-CoA ligase (dodecanoate transport via vectoral Co-A coupling)
   ATP [cytosol] + CoA [cytosol] + Dodecanoate (n-C12:0) [periplasm] + H+ [periplasm] => AMP [cytosol] + Dodecanoyl-CoA (n-C12:0CoA) [cytosol] + H+ [cytosol] + Diphosphate [cytosol]
   Genes: WP_072714390.1 or WP_072715918.1

78. Fatty-acid-CoA thioesterase (dodecanoate), EC 3.1.2.2
   Dodecanoyl-CoA (n-C12:0CoA) + H2O => CoA + Dodecanoate (n-C12:0) + H+  (cytosol)
   Genes: WP_072715875.1 or WP_084660577.1

79. Fatty-acid-CoA ligase (tetradecanoate transport via vectoral Co-A coupling)
   ATP [cytosol] + CoA [cytosol] + H+ [periplasm] + Tetradecanoate (n-C14:0) [periplasm] => AMP [cytosol] + H+ [cytosol] + Diphosphate [cytosol] + Tetradecanoyl-CoA (n-C14:0CoA) [cytosol]
   Genes: WP_072714390.1 or WP_072715918.1

80. Fatty-acid-CoA thioesterase (tetradecanoate), EC 3.1.2.2
   H2O + Tetradecanoyl-CoA (n-C14:0CoA) => CoA + H+ + Tetradecanoate (n-C14:0)  (cytosol)
   Genes: WP_072714022.1 or WP_072715875.1 or WP_084660577.1

81. Fatty-acid-CoA ligase (tetradecenoate transport via vectoral Co-A coupling)
   ATP [cytosol] + CoA [cytosol] + H+ [periplasm] + Tetradecenoate (n-C14:1) [periplasm] => AMP [cytosol] + H+ [cytosol] + Diphosphate [cytosol] + Tetradecenoyl-CoA (n-C14:1CoA) [cytosol]
   Genes: WP_072714390.1 or WP_072715918.1

82. Fatty-acid-CoA thioesterase (tetradecenoate)
   H2O + Tetradecenoyl-CoA (n-C14:1CoA) => CoA + H+ + Tetradecenoate (n-C14:1)  (cytosol)
   Genes: WP_072715875.1 or WP_084660577.1

83. Fatty-acid-CoA ligase (hexadecanoate transport via vectoral Co-A coupling)
   ATP [cytosol] + CoA [cytosol] + H+ [periplasm] + Hexadecanoate (n-C16:0) [periplasm] => AMP [cytosol] + H+ [cytosol] + Palmitoyl-CoA (n-C16:0CoA) [cytosol] + Diphosphate [cytosol]
   Genes: WP_072714390.1 or WP_072715918.1

84. Fatty-acid-CoA thioesterase (hexadecanoate), EC 3.1.2.22
   H2O + Palmitoyl-CoA (n-C16:0CoA) => CoA + H+ + Hexadecanoate (n-C16:0)  (cytosol)
   Genes: WP_072714022.1 or WP_072715875.1 or WP_084660577.1

85. Fatty-acid-CoA ligase (hexadecenoate transport via vectoral Co-A coupling)
   ATP [cytosol] + CoA [cytosol] + H+ [periplasm] + Hexadecenoate (n-C16:1) [periplasm] => AMP [cytosol] + H+ [cytosol] + Hexadecenoyl-CoA (n-C16:1CoA) [cytosol] + Diphosphate [cytosol]
   Genes: WP_072714390.1 or WP_072715918.1

86. Fatty-acid-CoA thioesterase (hexadecenoate)
   H2O + Hexadecenoyl-CoA (n-C16:1CoA) => CoA + H+ + Hexadecenoate (n-C16:1)  (cytosol)
   Genes: WP_072714022.1 or WP_072715875.1 or WP_084660577.1

87. Fatty-acid-CoA ligase (octadecanoate transport via vectoral Co-A coupling)
   ATP [cytosol] + CoA [cytosol] + H+ [periplasm] + Octadecanoate (n-C18:0) [periplasm] => AMP [cytosol] + H+ [cytosol] + Diphosphate [cytosol] + Stearoyl-CoA (n-C18:0CoA) [cytosol]
   Genes: WP_072714390.1 or WP_072715918.1

88. Fatty-acid-CoA thioesterase (octadecanoate), EC 3.1.2.2
   H2O + Stearoyl-CoA (n-C18:0CoA) => CoA + H+ + Octadecanoate (n-C18:0)  (cytosol)
   Genes: WP_072715875.1 or WP_084660577.1

89. Fatty-acid-CoA ligase (octadecenoate transport via vectoral Co-A coupling)
   ATP [cytosol] + CoA [cytosol] + H+ [periplasm] + Octadecenoate (n-C18:1) [periplasm] => AMP [cytosol] + H+ [cytosol] + Octadecenoyl-CoA (n-C18:1CoA) [cytosol] + Diphosphate [cytosol]
   Genes: WP_072714390.1 or WP_072715918.1

90. Fatty-acid-CoA thioesterase (octadecenoate)
   H2O + Octadecenoyl-CoA (n-C18:1CoA) => CoA + H+ + Octadecenoate (n-C18:1)  (cytosol)
   Genes: WP_072715875.1 or WP_084660577.1

91. Fatty-acid-CoA ligase (hexanoate transport via vectoral Co-A coupling)
   ATP [cytosol] + CoA [cytosol] + H+ [periplasm] + Hexanoate (n-C6:0) [periplasm] => AMP [cytosol] + H+ [cytosol] + Hexanoyl-CoA (n-C6:0CoA) [cytosol] + Diphosphate [cytosol]
   Genes: WP_072714390.1 or WP_072715918.1

92. Fatty-acid-CoA thioesterase (hexanoate)
   H2O + Hexanoyl-CoA (n-C6:0CoA) => CoA + H+ + Hexanoate (n-C6:0)  (cytosol)
   Genes: WP_072715875.1 or WP_084660577.1

93. Fatty-acid-CoA ligase (octanoate transport via vectoral Co-A coupling)
   ATP [cytosol] + CoA [cytosol] + H+ [periplasm] + Octanoate (n-C8:0) [periplasm] => AMP [cytosol] + H+ [cytosol] + Octanoyl-CoA (n-C8:0CoA) [cytosol] + Diphosphate [cytosol]
   Genes: WP_072714390.1 or WP_072715918.1

94. Fatty-acid-CoA thioesterase (octanoate)
   H2O + Octanoyl-CoA (n-C8:0CoA) => CoA + H+ + Octanoate (n-C8:0)  (cytosol)
   Genes: WP_072715875.1 or WP_084660577.1

95. Alpha-D-glucose cytidylyltransferase, EC 2.7.7.33
   CTP + D-Glucose 1-phosphate + H+ <=> Diphosphate + CDP-glucose  (cytosol)

96. CDP glucose 4 6 dehydratase, EC 4.2.1.45
   CDP-glucose => H2O + CDP-4-dehydro-6-deoxy-D-glucose  (cytosol)

97. CDP 4 dehydro 6 deoxyglucose reductase
   H+ + NADH + CDP-4-dehydro-6-deoxy-D-glucose => H2O + NAD+ + CDP-4-dehydro-3-6-dideoxy-D-glucose  (cytosol)

98. CDP abequose synthase
   H+ + NADH + CDP-4-dehydro-3-6-dideoxy-D-glucose => NAD+ + CDP-abequose  (cytosol)

99. Glucose-1-phosphate thymidylyltransferase, EC 2.7.7.24
   DTTP + D-Glucose 1-phosphate + H+ => DTDPglucose + Diphosphate  (cytosol)
   Genes: WP_072715041.1

100. DTDPglucose 4,6-dehydratase, EC 4.2.1.46
   DTDPglucose => DTDP-4-dehydro-6-deoxy-D-glucose + H2O  (cytosol)
   Genes: WP_072715040.1 or WP_072716423.1

101. DTDP-4-dehydrorhamnose 3,5-epimerase, EC 5.1.3.13
   DTDP-4-dehydro-6-deoxy-D-glucose => DTDP-4-dehydro-6-deoxy-L-mannose  (cytosol)
   Genes: WP_072715042.1

102. DTDP-4-dehydrorhamnose reductase, EC 1.1.1.133
   DTDP-4-dehydro-6-deoxy-L-mannose + H+ + NADPH => DTDP-L-rhamnose + NADP+  (cytosol)
   Genes: WP_072714026.1

103. UTP-glucose-1-phosphate uridylyltransferase (irreversible), EC 2.7.7.9
   D-Glucose 1-phosphate + H+ + UTP => Diphosphate + UDPglucose  (cytosol)
   Genes: WP_072714861.1

104. UDPglucose 6-dehydrogenase, EC 1.1.1.22
   H2O + 2 NAD+ + UDPglucose => 3 H+ + 2 NADH + UDP-D-glucuronate  (cytosol)
   Genes: WP_072714494.1 or WP_072715778.1

105. Glutamine-fructose-6-phosphate transaminase, EC 2.6.1.16
   D-Fructose 6-phosphate + L-Glutamine => D-Glucosamine 6-phosphate + L-Glutamate  (cytosol)
   Genes: WP_072714339.1

106. Mannose-1-phosphate guanylyltransferase (GDP), EC 2.7.7.22
   GDP + H+ + D-Mannose 1-phosphate => GDP-D-mannose + Phosphate  (cytosol)
   Genes: WP_072714496.1

107. Myo-inositol 1-phosphatase, EC 3.1.3.25
   H2O + 1D-myo-Inositol 1-phosphate => Myo-Inositol + Phosphate  (cytosol)
   Genes: WP_072715693.1

108. O-antigen Acetyl-Transferase
   Acetyl-CoA + Undecaprenyl diphosphate galactose-rhamnose-mannose-abequose => CoA + Undecaprenyl diphosphate galactose-rhamnose-mannose-abequose-acetyl  (cytosol)

109. UDP-N-acetylglucosamine diphosphorylase, EC 2.7.7.23
   N-Acetyl-D-glucosamine 1-phosphate + H+ + UTP => Diphosphate + UDP-N-acetyl-D-glucosamine  (cytosol)
   Genes: WP_072714861.1

110. UDP-N-acetylglucosamine 1-carboxyvinyltransferase, EC 2.5.1.7
   Phosphoenolpyruvate + UDP-N-acetyl-D-glucosamine => Phosphate + UDP-N-acetyl-3-O-(1-carboxyvinyl)-D-glucosamine  (cytosol)
   Genes: WP_072714302.1

111. UDP-N-acetylenolpyruvoylglucosamine reductase, EC 1.3.1.98
   H+ + NADPH + UDP-N-acetyl-3-O-(1-carboxyvinyl)-D-glucosamine => NADP+ + UDP-N-acetylmuramate  (cytosol)
   Genes: WP_084660561.1

112. UDP-N-acetylmuramoyl-L-alanine synthetase, EC 6.3.2.8
   L-Alanine + ATP + UDP-N-acetylmuramate => ADP + H+ + Phosphate + UDP-N-acetylmuramoyl-L-alanine  (cytosol)
   Genes: WP_084660514.1

113. UDP-N-acetylmuramoyl-L-alanyl-D-glutamate synthetase, EC 6.3.2.9
   ATP + D-Glutamate + UDP-N-acetylmuramoyl-L-alanine => ADP + H+ + Phosphate + UDP-N-acetylmuramoyl-L-alanyl-D-glutamate  (cytosol)
   Genes: WP_072714698.1

114. UDP-N-acetylmuramoyl-L-alanyl-D-glutamyl-meso-2,6-diaminopimelate synthetase, EC 6.3.2.13
   Meso-2,6-Diaminoheptanedioate + ATP + UDP-N-acetylmuramoyl-L-alanyl-D-glutamate => ADP + H+ + Phosphate + UDP-N-acetylmuramoyl-L-alanyl-D-gamma-glutamyl-meso-2,6-diaminopimelate  (cytosol)
   Genes: WP_072714696.1

115. Undecaprenyl-diphosphatase
   H2O + Undecaprenyl diphosphate => H+ + Phosphate + Undecaprenyl phosphate  (cytosol)
   Genes: WP_072715993.1

Subsystem: Cell Envelope Biosynthesis